# Tp6g29710 targets

Organism: Thellungiella parvula
Source: PlantRegMap
Method: promoter scan with the factor's binding motif, no further support

Genes with the motif in their promoter (117):
Tp2g00430, Tp5g02490, Tp5g30450, Tp6g18150, Tp7g13330, Tp3g33060, Tp6g33080, Tp2g20000, Tp2g19290, Tp6g30440, Tp6g28230, Tp5g16270, Tp7g16710, Tp6g22760, Tp5g23070, Tp2g06680, Tp5g09460, Tp4g04690, Tp6g15590, Tp7g13080, Tp7g32480, Tp1g36320, Tp2g20600, Tp4g21260, Tp4g01850,
Tp3g06300, Tp3g12580, Tp1g02760, Tp7g07280, Tp5g01120, Tp4g29780, Tp3g05650, Tp1g27770, Tp6g32320, Tp3g30310, Tp2g14070, Tp6g36140, Tp7g06470, Tp6g11440, Tp4g00650, Tp4g21330, Tp3g04480, Tp4g20890, Tp6g30690, Tp2g24400, Tp5g29970, Tp5g16000, Tp5g32860, Tp6g18740, Tp1g04640,
Tp7g30180, Tp1g01360, Tp4g21210, Tp1g05660, Tp4g11090, Tp1g06860, Tp5g26970, Tp1g05520, Tp2g05350, Tp4g14220, Tp5g30510, Tp7g33990, Tp3g30320, Tp7g12330, Tp2g16110, Tp4g16820, Tp6g35530, Tp3g12010, Tp4g13300, Tp5g24800, Tp4g17950, Tp6g27290, Tp6g33840, Tp2g30450, Tp3g33050,
Tp1g14150, Tp5g27760, Tp6g29820, Tp1g16960, Tp1g21770, Tp6g18780, Tp1g01380, Tp5g30520, Tp7g37450, Tp4g13740, Tp6g17360, Tp1g09540, Tp3g18110, Tp6g14740, Tp6g35340, Tp2g25790, Tp7g36310, Tp5g14050, Tp3g15790, Tp6g09560, Tp2g26720, Tp7g13890, Tp4g18880, Tp3g12650, Tp3g13980,
Tp2g07110, Tp6g15230, Tp5g03210, Tp3g00740, Tp6g02210, Tp5g29490, Tp7g35890, Tp7g37460, Tp7g35740, Tp6g37320, Tp4g26550, Tp2g16660, Tp2g19180, Tp1g16240, Tp1g23430, Tp2g01800, Tp3g15900
